# Glyoxylate and dicarboxylate metabolism - Bdellovibrio sp. qaytius
KEGG pathway bdq00630
Organism: Bdellovibrio sp. qaytius (Prokaryotes > Bacteria > Bdellovibrionota > Bdellovibrio)
The steps and any description are KEGG's general ones. This genome's genes are matched to them by orthology.
Class: Metabolism > Carbohydrate metabolism

[Glyoxylate cycle (module M00012, partly present)]
1. Acetyl-CoA + Oxaloacetate <=> Citrate. Citrate + CoA <=> Acetyl-CoA + H2O + Oxaloacetate (R00351, EC 2.3.3.1, 2.3.3.5). Catalysed by citrate synthase: CIK05_02770; 2-methylcitrate synthase: CIK05_06295.
2. Citrate <=> cis-Aconitate. Citrate <=> cis-Aconitate + H2O (R01325, EC 4.2.1.3). Catalysed by aconitate hydratase A / 2-methylisocitrate dehydratase: CIK05_04705.
3. cis-Aconitate <=> Isocitrate. Isocitrate <=> cis-Aconitate + H2O (R01900, EC 4.2.1.3). Catalysed by aconitate hydratase A / 2-methylisocitrate dehydratase: CIK05_04705.
4. Isocitrate => Glyoxylate. Reaction R00479. No gene is listed for this step.
5. Acetyl-CoA + Glyoxylate => (S)-Malate. Reaction R00472 or R00473 then R10612. No gene is listed for this step.
6. (S)-Malate <=> Oxaloacetate. (S)-Malate + NAD+ <=> Oxaloacetate + NADH + H+ (R00342, EC 1.1.1.37). Catalysed by malate dehydrogenase: mdh (CIK05_15560).

[Further reactions]
* Acetyl-CoA => Acetoacetyl-CoA. 2 Acetyl-CoA <=> CoA + Acetoacetyl-CoA (R00238, EC 2.3.1.9). Catalysed by acetyl-CoA C-acetyltransferase: CIK05_08715, CIK05_14350.
* (R)-3-Hydroxybutanoyl-CoA => Crotonoyl-CoA. (R)-3-Hydroxybutanoyl-CoA <=> Crotonoyl-CoA + H2O (R03027, EC 4.2.1.55). Catalysed by 3-hydroxybutyryl-CoA dehydratase: CIK05_13245.
* Propanoyl-CoA => (S)-Methylmalonyl-CoA. ATP + Propanoyl-CoA + HCO3- <=> ADP + Orthophosphate + (S)-Methylmalonyl-CoA (R01859, EC 6.4.1.3). Catalysed by propionyl-CoA carboxylase beta subunit: CIK05_15740.
* Glycine => L-Serine. 5,10-Methylenetetrahydrofolate + Glycine + H2O <=> Tetrahydrofolate + L-Serine (R00945, EC 2.1.2.1). Catalysed by glycine hydroxymethyltransferase: glyA (CIK05_08340).
* Glycine => Ammonia. Glycine + Tetrahydrofolate + NAD+ <=> 5,10-Methylenetetrahydrofolate + Ammonia + CO2 + NADH + H+ (R01221, EC 1.4.1.27). Catalysed by glycine cleavage system P protein (glycine dehydrogenase): gcvP (CIK05_13420); dihydrolipoyl dehydrogenase: lpdA (CIK05_04840), lpdA (CIK05_13205); glycine cleavage system T protein (aminomethyltransferase): gcvT (CIK05_13445); glycine cleavage system H protein: CIK05_01950, CIK05_12780, gcvH (CIK05_13450).
* L-Glutamate => L-Glutamine. ATP + L-Glutamate + Ammonia <=> ADP + Orthophosphate + L-Glutamine (R00253, EC 6.3.1.2). Catalysed by glutamine synthetase: CIK05_05035.
* Acetate => Acetyl-CoA. ATP + Acetate + CoA <=> AMP + Diphosphate + Acetyl-CoA (R00235, EC 6.2.1.1). Catalysed by acetyl-CoA synthetase: acs (CIK05_13885).
* N-Formylderivatives => Formate. L-Formylkynurenine + H2O <=> Formate + L-Kynurenine (R01959, EC 3.5.1.9). Catalysed by arylformamidase: CIK05_11240.

[Compounds on the reference map, across all species]
Oxygen; CO2; Ammonia; Pyruvate; Acetyl-CoA; L-Glutamate; 2-Oxoglutarate; Hydrogen peroxide; Acetate; Oxaloacetate; Glycine; Succinate; Glyoxylate; L-Aspartate; Formate; L-Glutamine; L-Serine; Succinyl-CoA; Propanoyl-CoA; Glycerone phosphate; Butanoyl-CoA; (S)-Malate; Citrate; Glycolate; Hydroxypyruvate; 3-Phospho-D-glycerate; Oxalate; D-Glycerate; Glycolaldehyde; Isocitrate; Oxalyl-CoA; Acetoacetyl-CoA; cis-Aconitate; meso-Tartaric acid; 2-Phospho-D-glycerate; (S)-Methylmalonyl-CoA; Formyl-CoA; Crotonoyl-CoA; Pentanoyl-CoA; (R,R)-Tartaric acid; Dihydroxyfumarate; 2-Phosphoglycolate; 4-Hydroxy-2-oxoglutarate; 2-Hydroxy-3-oxopropanoate; D-Ribulose 1,5-bisphosphate; (R)-Methylmalonyl-CoA; Ethylene glycol; Mesaconate; 3-Ethylmalate; 3-Oxalomalate; 3-Propylmalate; Formyl phosphate; 2-Hydroxy-3-oxoadipate; 2-Hydroxy-3-oxosuccinate; trans-2,3-Epoxysuccinate; (R)-3-Hydroxybutanoyl-CoA; L-threo-3-Methylaspartate; L-Malyl-CoA; Iminoaspartate; L-erythro-3-Methylmalyl-CoA; 2-Methylfumaryl-CoA; N-Formylderivatives; (2S)-Ethylmalonyl-CoA; (2S)-Methylsuccinyl-CoA; D-erythro-3-Hydroxyaspartate; (2R)-Ethylmalonyl-CoA; D-Ribulose 1-phosphate

[Modules complete in this genome]
* Glycine cleavage system (M00621)

[Related pathways]
* Glycolysis / Gluconeogenesis; Citrate cycle (TCA cycle); Pentose phosphate pathway; Fatty acid degradation; Purine metabolism; Alanine, aspartate and glutamate metabolism; Glycine, serine and threonine metabolism; Cysteine and methionine metabolism; Pyruvate metabolism; Carbon fixation by Calvin cycle; Vitamin B6 metabolism; Nitrogen metabolism
